Pantothenate and CoA biosynthesis - Yersinia enterocolitica FORC_002
KEGG pathway yef00770
Organism: Yersinia enterocolitica FORC_002 (Prokaryotes > Bacteria > Enterobacteria > Yersinia)
Derived from the reference map by orthology, which does not show that the pathway is active here.
Class: Metabolism > Metabolism of cofactors and vitamins

[Pantothenate biosynthesis, valine/L-aspartate => pantothenate (module M00119, complete in this genome)]
(1) L-Valine <=> 3-Methyl-2-oxobutanoic acid. L-Valine + 2-Oxoglutarate <=> 3-Methyl-2-oxobutanoic acid + L-Glutamate (R01214, EC 2.6.1.42). Catalysed by branched-chain amino acid aminotransferase: FORC2_3949.
(2) 3-Methyl-2-oxobutanoic acid => 2-Dehydropantoate. 5,10-Methylenetetrahydrofolate + 3-Methyl-2-oxobutanoic acid + H2O <=> Tetrahydrofolate + 2-Dehydropantoate (R01226, EC 2.1.2.11). Catalysed by 3-methyl-2-oxobutanoate hydroxymethyltransferase: FORC2_3377.
(3) 2-Dehydropantoate <=> (R)-Pantoate. (R)-Pantoate + NADP+ <=> 2-Dehydropantoate + NADPH + H+ (R02472, EC 1.1.1.169). Catalysed by 2-dehydropantoate 2-reductase: FORC2_2637, FORC2_3110.
(4) New starting compound: L-Aspartate => beta-Alanine. L-Aspartate <=> beta-Alanine + CO2 (R00489, EC 4.1.1.11). Catalysed by aspartate 1-decarboxylase: FORC2_3379.
(5) (R)-Pantoate + beta-Alanine => Pantothenate. ATP + (R)-Pantoate + beta-Alanine <=> AMP + Diphosphate + Pantothenate (R02473, EC 6.3.2.1). Catalysed by pantoate--beta-alanine ligase: FORC2_3378.

[Coenzyme A biosynthesis, pantothenate => CoA (module M00120, complete in this genome)]
(1) Pantothenate => D-4'-Phosphopantothenate. ATP + Pantothenate <=> ADP + D-4'-Phosphopantothenate (R03018, EC 2.7.1.33). Catalysed by type I pantothenate kinase: FORC2_3828.
(2) D-4'-Phosphopantothenate => (R)-4'-Phosphopantothenoyl-L-cysteine. CTP + D-4'-Phosphopantothenate + L-Cysteine <=> CMP + Diphosphate + (R)-4'-Phosphopantothenoyl-L-cysteine (R04231, EC 6.3.2.5). Catalysed by phosphopantothenoylcysteine decarboxylase / phosphopantothenate---cysteine ligase: FORC2_4036.
(3) (R)-4'-Phosphopantothenoyl-L-cysteine => Pantetheine 4'-phosphate. (R)-4'-Phosphopantothenoyl-L-cysteine <=> Pantetheine 4'-phosphate + CO2 (R03269, EC 4.1.1.36). Catalysed by phosphopantothenoylcysteine decarboxylase / phosphopantothenate---cysteine ligase: FORC2_4036.
(4) Pantetheine 4'-phosphate <=> Dephospho-CoA. ATP + Pantetheine 4'-phosphate <=> Diphosphate + Dephospho-CoA (R03035, EC 2.7.7.3). Catalysed by pantetheine-phosphate adenylyltransferase: FORC2_4031.
(5) Dephospho-CoA => CoA. ATP + Dephospho-CoA <=> ADP + CoA (R00130, EC 2.7.1.24). Catalysed by dephospho-CoA kinase: FORC2_3412.

[Further reactions]
* Pantetheine 4'-phosphate <=> Dephospho-CoA. Dephospho-CoA + H2O <=> Pantetheine 4'-phosphate + AMP (R03036, EC 3.6.1.9). Catalysed by nucleoside triphosphate diphosphatase: FORC2_3354.
* CoA + Apo-[acyl-carrier protein] => Acyl-carrier protein + Adenosine 3',5'-bisphosphate. CoA + Apo-[acyl-carrier protein] <=> Adenosine 3',5'-bisphosphate + Acyl-carrier protein (R01625, EC 2.7.8.7). Catalysed by holo-[acyl-carrier protein] synthase: FORC2_1037; enterobactin synthetase component D / holo-[acyl-carrier protein] synthase: FORC2_2602.
* Acyl-carrier protein => Pantetheine 4'-phosphate + Apo-[acyl-carrier protein]. Acyl-carrier protein + H2O <=> Pantetheine 4'-phosphate + Apo-[acyl-carrier protein] (R01623, EC 3.1.4.14). Catalysed by acyl carrier protein phosphodiesterase: FORC2_3129.
* Pyruvate => (S)-2-Acetolactate. (S)-2-Acetolactate + CO2 <=> 2 Pyruvate (R00226, EC 2.2.1.6). Catalysed by acetolactate synthase I/II/III large subunit: FORC2_0179, FORC2_2081, FORC2_3438, FORC2_3951; acetolactate synthase I/III small subunit: FORC2_2082, FORC2_3437; acetolactate synthase II small subunit: FORC2_3950.
* (S)-2-Acetolactate => (R)-2,3-Dihydroxy-3-methylbutanoate. (R)-2,3-Dihydroxy-3-methylbutanoate + NADP+ <=> (S)-2-Acetolactate + NADPH + H+ (R04439, EC 1.1.1.86). Catalysed by ketol-acid reductoisomerase: FORC2_3944.
* (R)-2,3-Dihydroxy-3-methylbutanoate => 3-Methyl-2-oxobutanoic acid. (R)-2,3-Dihydroxy-3-methylbutanoate <=> 3-Methyl-2-oxobutanoic acid + H2O (R04441, EC 4.2.1.9). Catalysed by dihydroxy-acid dehydratase: FORC2_3948.
* 3-Ureidopropionate => beta-Alanine. 3-Ureidopropionate + H2O <=> beta-Alanine + CO2 + Ammonia (R00905, EC 3.5.1.6). Catalysed by beta-ureidopropionase / N-carbamoyl-L-amino-acid hydrolase: FORC2_3293.
* Pantetheine => Pantetheine 4'-phosphate. ATP + Pantetheine <=> ADP + Pantetheine 4'-phosphate (R02971, EC 2.7.1.33). Catalysed by type I pantothenate kinase: FORC2_3828.
* N-((R)-Pantothenoyl)-L-cysteine => (R)-4'-Phosphopantothenoyl-L-cysteine. ATP + N-((R)-Pantothenoyl)-L-cysteine <=> ADP + (R)-4'-Phosphopantothenoyl-L-cysteine (R04391, EC 2.7.1.33). Catalysed by type I pantothenate kinase: FORC2_3828.

[Modules complete in this genome]
* Valine/isoleucine biosynthesis, pyruvate => valine / 2-oxobutanoate => isoleucine (M00019)
* Pantothenate biosynthesis, valine/L-aspartate => pantothenate (M00119)
* Coenzyme A biosynthesis, pantothenate => CoA (M00120)
